Protein biosynthesis > aminoacyl-tRNA synthetase activities > aspartate-tRNA ligase
Fragaria vesca, MapMan bin assignment (PLAZA 5.0)

Identifier: 17.2.4
Parent bin: Protein biosynthesis > aminoacyl-tRNA synthetase activities

Genes assigned to this bin (4):
FvH4_2g03040, FvH4_2g15870, FvH4_2g15910, FvH4_2g30550
